MapMan bin: Cell cycle organisation > DNA replication > elongation
Species: Eucalyptus grandis
Database: MapMan bin assignment (PLAZA 5.0)
Identifier: 13.2.3
Parent bin: Cell cycle organisation > DNA replication
Child terms with annotated genes: Cell cycle organisation > DNA replication > elongation > DNA polymerase alpha complex (4); Cell cycle organisation > DNA replication > elongation > DNA polymerase delta complex (8); Cell cycle organisation > DNA replication > elongation > DNA polymerase epsilon complex (3); Cell cycle organisation > DNA replication > elongation > DNA-tracking platform (7); Cell cycle organisation > DNA replication > elongation > single-stranded-DNA binding RPA complex (7)

Cell cycle organisation > DNA replication > elongation > DNA polymerase alpha complex (4):
LOC104415662, LOC104433642, LOC104457116, LOC104443985

Cell cycle organisation > DNA replication > elongation > DNA polymerase delta complex (8):
- LOC104418096 (DNA polymerase delta catalytic subunit)
- LOC104448554 (uncharacterized LOC104448554)
- Eucgr.F01264
- Eucgr.F01317
- LOC104418231 (DNA polymerase delta subunit 4)
- LOC104425494 (DNA polymerase delta small subunit)
- LOC104451548 (uncharacterized LOC104451548)
- LOC104428658 (uncharacterized LOC104428658)

Cell cycle organisation > DNA replication > elongation > DNA polymerase epsilon complex (3):
- LOC104421306 (DNA polymerase epsilon subunit D)
- LOC104434005 (DNA polymerase epsilon catalytic subunit A)
- LOC104456397 (DNA polymerase epsilon subunit B)

Cell cycle organisation > DNA replication > elongation > DNA-tracking platform (7):
- LOC104443285 (replication factor C subunit 3)
- Eucgr.A02136
- LOC104441792 (replication factor C subunit 2)
- LOC104421373 (replication factor C subunit 1)
- LOC104450925 (replication factor C subunit 3)
- LOC104450918 (replication factor C subunit 2)
- LOC104422418 (proliferating cell nuclear antigen)

Cell cycle organisation > DNA replication > elongation > single-stranded-DNA binding RPA complex (7):
Eucgr.K02554, LOC104437239, LOC104442349, LOC104438150, LOC104437402, LOC104425632, LOC104420611
